Pathway: Selenocompound metabolism - Poriferisphaera corsica
KEGG pathway pcor00450
Organism: Poriferisphaera corsica (Prokaryotes > Bacteria > Planctomycetota > Poriferisphaera)
Projected from a reference pathway through KEGG orthologs, so not all of it need apply to this organism.
Class: Metabolism > Metabolism of other amino acids

[Reactions]
* Selenate => Adenylyl selenate. ATP + Selenate <=> Diphosphate + Adenylyl selenate (R04929, EC 2.7.7.4). Catalysed by bifunctional enzyme CysN/CysC: cysNC (KS4_14380); sulfate adenylyltransferase subunit 2: cysD (KS4_14370).
* Selenohomocysteine => L-Selenomethionine. Selenohomocysteine + 5-Methyltetrahydropteroyltri-L-glutamate <=> L-Selenomethionine + Tetrahydropteroyltri-L-glutamate (R09365, EC 2.1.1.13). Catalysed by 5-methyltetrahydrofolate--homocysteine methyltransferase: metH (KS4_23030).
* L-Selenomethionine => Selenomethionyl-tRNA(Met). ATP + L-Selenomethionine + tRNA(Met) <=> AMP + Diphosphate + Selenomethionyl-tRNA(Met) (R04773, EC 6.1.1.10). Catalysed by methionyl-tRNA synthetase: metG_2 (KS4_27170).
* Selenite => Hydrogen selenide. Hydrogen selenide + 3 NADP+ + 3 H2O <=> Selenite + 3 NADPH + 5 H+ (R03596, EC 1.8.1.9). Catalysed by thioredoxin reductase (NADPH): trxB_1 (KS4_31890), trxB_2 (KS4_32430).
* Methylselenic acid => Methaneselenol. 2 NADPH + 2 H+ + Methylselenic acid <=> 2 NADP+ + 2 H2O + Methaneselenol (R09372, EC 1.8.1.9). Catalysed by thioredoxin reductase (NADPH): trxB_1, trxB_2.
